Gluconeogenesis in Antarcticibacterium flavum

Class: Carbohydrate biosynthesis. Proteins placed by automatic annotation (unreviewed entries).

Member: glucose-6-phosphate isomerase (EC 5.3.1.9). Genes: pgi (FHG64_08825, A0A5B7X351)
  alpha-D-glucose 6-phosphate = beta-D-fructose 6-phosphate [RHEA:11816]
Member: triose-phosphate isomerase (EC 5.3.1.1). Genes: tpiA (FHG64_05225, A0A5B7X2I0)
  D-glyceraldehyde 3-phosphate = dihydroxyacetone phosphate [RHEA:18585]
Member: phosphoenolpyruvate carboxykinase (ATP) (EC 4.1.1.49). Genes: pckA (FHG64_11235, A0A5B7X3I2)
  oxaloacetate + ATP = phosphoenolpyruvate + ADP + CO2 [RHEA:18617]
Member: pyruvate carboxylase (EC 6.4.1.1). Genes: FHG64_13950 (A0A5B7X5D8)
  hydrogencarbonate + pyruvate + ATP = oxaloacetate + ADP + phosphate + H(+) [RHEA:20844]
